Organism: Mus musculus
Source: TargetScanHuman 8.0
Method: default predictions from seed matches in 3' UTRs; a lower score predicts stronger repression; sites lie in this species' sequence aligned to the human 3' UTR, and genes are matched by the human symbol

Cumulative weighted context++ score -0.4 or lower (209):
Cdk8, Ube4b, Trabd2b, Scoc, Rnf125, Asf1b, Armc12, Srpra, Gpatch8, Rnf138, Bpifa1, Smad7, Btrc, Rfx3, C16orf72, Igf1r, Pnpla6, Nudt4, Pura, Cpeb2, Mfn2, Atxn7l3b, Dolpp1, Dpp9, Ano3,
Slc7a2, Cc2d1b, Tbpl1, Nxph1, Dcaf7, Cacna2d1, Sall4, Swap70, Serbp1, Phf20, Rbm6, Kif21a, Ccnd2, Eya1, Zbtb34, Cacul1, Btf3, Slc9a6, Pex13, Vapb, Ccnd3, Raf1, Cfap45, Omg, Mob4,
Myb, ZNF449, Aqp11, Il10ra, Tenm2, Zbtb46, C1orf21, Ash1l, Cdc37l1, Ppm1e, Snrk, Btg2, Tmem178b, Socs6, Fam133b, Zkscan1, Selenoi, Plagl1, Vegfa, Luzp1, Bdnf, Six6, Dyrk1b, Fsd1, Lrig2,
Pwwp2b, Uhmk1, Tmem33, Entpd7, Exoc3l2, Med26, Cdc25a, Mms19, Ippk, Ak4, Cdk5r1, Erlin2, HSPE1-MOB4, Setd3, Fhip2b, Htr4, Aff4, Rassf8, Plpp1, Chek1, Rab9b, Hs3st3b1, Mybl1, Il7r, Ttc14,
Fbxw7, Bag5, Zfp592, G0s2, Rnf10, C1ql3, Sh3gl2, Akt3, Actr2, Ihh, Ccnd1, Pou2f1, Cdk17, Glp1r, Rnf144b, Atxn2, Tspyl2, Rbms1, Cd28, Cdca4, C17orf59, Fnbp1l, Rasgef1b, Arl2, Spag7,
B4galt1, Rnf24, Slit2, Ccne1, Polr3f, Crebl2, Wwp1, Apln, Kif23, Ubfd1, Slc10a7, Pip4p1, Cldn12, Dync1i1, Pabir1, Zfp622, Prkar2a, Myt1l, Rsbn1, Sncg, Arl3, Ywhah, Map2k1, Hmga1, Kcnj2,
Ubqlnl, C3orf27, Tmem74b, Islr, Usp25, Runx1t1, Atp7a, Sinhcaf, Zyx, Spryd3, Ccnt2, Dll1, Tpt1, Ghr, Tfap2d, Lcor, Cnot6l, KRTAP4-4, FP15737, Tlk1, Wnt3a, Lurap1l, Cd2ap, Pth, Rad23b,
Fbxo21, Gabbr1, Mknk1, N4bp1, Mipol1, Lpp, Gpn1, Zmym2, Fermt2, Dcp1a, Pafah1b1, Kdsr, Tcta, Wnt7a, Plekha5, Insr, Pappa, Rarb, Bcl2l2, Cpd, Nsg1, Hnrnpa1, Sgk1, Slc25a22, Eda,
Phactr2, Garem1, Kif1b, Peli3, Rspo3, Vamp7, Atp1b4, Wipi2, Capza2

Score from -0.4 to -0.2 (485):
Tspan5, Arpp21, Slc22a23, Cldn2, Ube2v1, Pcdha1, Zfp697, Pdk4, Pcdha6, Zfp367, Zfp609, Sall1, Pitpna, Mylk4, Cbx4, Usp7, Ell, Pdlim5, Stk33, Ciapin1, Syndig1, Crebrf, Zc3h11a, Phkg2, Relt,
Nisch, AC068987.1, Map4, Ell2, Rab30, Plpbp, Cnksr2, MT2A, Ppp2r5c, Irak2, Rps6ka3, Adamts3, Idh3a, Usp19, Rassf5, Nrbp2, Chd6, Slc35g1, Epha7, Zbtb39, Eif4b, Armcx2, Smim12, Lrp1b, Cmpk1,
Trpm3, Peds1, Ranbp3, Usp42, Cobll1, Cask, Pdk3, Csf1, App, Lhx1, Gpsm3, Pik3r1, Egln2, Lamc1, Sall3, Itga10, Hipk2, Tuba1a, Mief1, Zbtb10, Pskh1, Chordc1, Nectin1, Sos2, Amotl1,
Vamp8, Ywhaq, Cracr2b, Derl3, Sik1, Lman2, Carm1, Nebl, Atp10b, Ube2q1, Hoxc8, Fry, Clock, Epha1, Xpo7, Atp2b2, Vamp1, Srsf10, Atf6, Diaph1, Chpt1, Snx11, Eif3a, Pde3b, Hoxa3,
Prdm4, Clspn, Capns1, Zcchc2, Vat1, Cert1, Atxn1l, Kcnn4, Fam171a2, Bmpr1a, Aplnr, Snx33, Efnb2, Cdc27, Higd1a, Cyb561a3, Tmem255a, Skor1, Myo1c, Sema6d, Traf3, Capn6, Ube2w, Ung, Camsap1,
Nat8l, Mamstr, Tbp, Mtch2, Tmem121b, Mphosph9, Hectd1, Pthlh, Acsl6, Pcdha5, Grm7, Ism2, Stradb, POM121C, Pim3, Slc41a2, Tmcc1, Smndc1, Atxn7l3, Drc5, Zfhx4, Zc3h6, E2f7, Enah, Arf3,
Tgif2, Bptf, Axin2, Bicd2, C2orf72, Dixdc1, Wbp11, Lrrc32, C11orf68, Purb, Kif5c, ZNF275, Litaf, Tll1, Erc2, Stk38, Rtl3, Synj1, Nup50, Gjd2, Syt4, Ago4, Vti1b, Adamts13, Ddr1,
Cbx6, Ube2ql1, Etv3, Dynll2, Nrbp1, Crk, Syde2, Cyp26b1, Ppif, Kif1c, Ocrl, Scn4b, Furin, Zfp423, Adrb2, Isoc1, Zswim3, Fstl1, Tfcp2, Itga2, Tnrc6b, Fgf9, Slc39a10, Amer1, Slc36a1,
Wasl, Rnf217, Tsc22d3, Lrig1, Ppfia2, Plxna2, Pdap1, Smurf2, Arfgap2, Otx1, Vav2, Spatc1, Slc2a3, Pafah1b2, Rasef, Hspa4l, Lipe, Golga1, Cdc20b, Sdf2, Snx16, Agpat4, Sec24a, Ptpn4, Pkdcc,
Pax7, Gse1, Pcdha9, Ptprr, Cep85l, Tsc22d2, Mtfr1l, Serinc3, Slitrk6, Spred1, Pcdha8, Phlpp2, Acvr2a, Ankib1, Rab4b, MT1G, Cpeb3, Kank1, Miga2, Adgrl1, Ap5s1, Gan, Cnnm2, Osbpl7, Arl10,
Ptgfr, Slc24a3, Pam, Ptprj, Pdia6, Kctd8, Bcl2, Slc22a17, Rpl14, Tgfbr3, Klf7, Esrrg, Gnai3, Zbtb43, Rap2c, Pex5, Fkbp5, Spsb4, ZFY, Rubcnl, Ptch1, Ammecr1, Dennd6a, Sobp, Ddx3y,
Hdgf, Has2, Arih1, Zhx1, Pcdhac2, Otud4, Dgcr2, Pcdha10, Tlcd3b, Adamtsl3, Ror1, Cdkn2b, Vps37c, Vwc2l, Esrra, Ficd, Seh1l, Crtc3, Ccnyl1, Calcr, Mapk8, Btaf1, Dnajc16, Otogl, Klhl15,
Vma21, Kcna1, Dedd, Tmem135, Jarid2, Syt3, Rybp, Sptlc1, Qki, Kcnq5, Dcun1d4, Pcdha7, Fam91a1, Sowahc, Csrnp2, Lman2l, Onecut2, Ipo7, Phlda3, Avl9, Msl1, Smad5, Zmym4, Naa15, Pim1,
Alox12, Syde1, Abcg4, Hoxc11, Nkd1, Akap12, Tmed8, Csde1, Ap2a1, Hk2, Ccnjl, Ddx39a, Lhx4, Mfsd2a, Amigo3, Pcdha11, Plxnc1, Pla2g15, Card10, Cntnap1, Ptpn3, Mafa, Arhgap5, Col24a1, AL391421.1,
Nos1, Dcp2, Abl2, Trank1, Wdr47, Suco, Nrn1, E2f3, Hipk3, C20orf112, Pcdha2, Lrp6, Plag1, Plrg1, Crim1, Mib1, Acsbg1, Tbx21, Rbbp6, Wdtc1, Dnajb2, Fam135a, Wnt4, Elmod1, Usp31,
Usp14, Tmem154, Cnih2, Mob3b, Ppp6c, Nynrin, Bfar, C8orf58, Dpy19l4, Anks1, C20orf194, Synrg, Mrap2, Mnt, Mlf2, Pcdha12, Inpp5j, Rab35, Pmm1, Col12a1, Kbtbd2, Bace1, Pcdha4, Ttl, Prrc2c,
Casr, Lats2, Rreb1, Rgp1, Tert, Fkbp1a, Tet3, Unc80, Dctn5, Mif4gd, Reln, Gna12, Colq, Xpr1, Caprin1, Ankrd13b, Rab3d, Csrnp1, Mtmr3, Hoxa10, Dnaja2, TMEM189-UBE2V1, G2e3, Btla, Mbd1,
Sox5, Togaram1, Chac1, Pdcd6ip, Cops2, Atf7ip2, Pip4p2, Bicd1, Zbtb16, Igf2r, Spry4, Il1rapl1, Cbfa2t3, Piezo1, Taf15, Nek10, Hephl1, Pid1, P3h2, Bcl7a, Nup210, Lhpp, Gpr63, Extl3, Crkl,
RP6-24A23.6, Llgl2, Pcdha3, Pcdhac1, Chd2, Fam81a, Plxna4, Ap2b1, SLC2A14, Sidt2, Arhgdia, Fgf7, Cops7b, Gorasp2, Pnisr, SIAH1, Fbxo33, Rnf111, ZNF362, Rab40c, Tab3, Acvr2b, Hgf, Lnpep, C16orf52,
Adamts5, Fosl1, Wdfy4, Wapl, Fam171a1, Zfx, Dsel, Scn8a, Iars1, Rtl9

Score weaker than -0.2, or not scored (438):
Aatk, Abca12, AC005003.1, Acacb, Acsl4, Actr1a, Adamts18, Adap1, Adcy5, Adgrl2, AGAP2-AS1, Ago1, Ago3, Agps, Ahcyl2, Akap13, Akirin1, Amotl2, Angel1, Ankrd33b, Arhgap20, Arhgap35, Arhgef39, Armc5, Armc8,
Asph, Atg14, Atp13a3, Atp5mc1, Atp6v1a, Atxn7l2, Avpr2, B3galt1, Bace2, Bach2, Bag4, Baz2a, Bcap29, Bcl9l, Bcr, Bhlhe41, Bicdl1, C10orf76, C15orf61, C17orf85, C19orf54, C5orf51, C9orf69, Cab39, Cacna1e,
Cacnb1, Cadm1, Calm1, Camkv, Caskin1, Ccdc28a, Ccdc6, Ccdc85c, Ccn4, Ccnt1, Cd164, Cd180, Cdc25b, Cdc42ep2, Cdk1, Cdk12, Cdon, Cds2, Cdv3, Cdx2, Cers1, Chd5, Chd9, Chic1, Chrm3,
Chrne, Cinp, Clcn5, Cluh, Cnn1, Cramp1, Ctdspl, Cul2, Cx3cl1, Cyb561, Cyb5d1, Dach1, Dagla, Dcaf10, Dcaf5, Dcaf8, Dcun1d5, Ddx19b, Ddx3x, Desi1, Dhdds, DKFZP761J1410, Dlgap2, Dll4, Dlst,
Dpp8, Dtx4, Dync1li2, Dyrk2, Eif2s1, Eif4e, Eif4g1, Elmo2, En2, Entrep2, Epb41l4b, Esr2, Esrp2, Etnk1, Evi5, Ezh1, Fads6, Fastk, Fat3, Fbxl20, Fbxo10, Fchsd2, Fgf18, Fgf2, Fgfr1,
Fhip2a, Fkrp, Fmnl3, Fndc3b, Fosl2, Foxp2, Fpgs, Fryl, Fubp1, Gabre, Galnt1, Gatad2a, Gcc2, Gdpd5, Gga2, Gigyf1, Gins2, Git1, Glud1, Gna13, Gpc6, Gpr153, Gpr174, Gramd2b, Grin1,
Grk5, Gsk3b, Gskip, Hectd4, Helz, Hmga2, Hmgxb4, Hnrnpa2b1, Hoxb4, Hpse2, Hspg2, Il17re, Ip6k1, Ipo9, Irf2bpl, Itpripl2, Jade2, Jmjd1c, Jph1, Katnb1, Kcnab1, Kcnc2, Kcnc4, Kcnk10, Kctd1,
Kdr, KIAA0226, Kif3b, Kif5a, Klc2, Klhl18, Klhl26, Kmt2a, Kmt2c, Kmt2d, Kpna1, Kpna3, Kpna4, Kpna6, Kremen2, Krt80, Ksr1, Lamtor3, Larp1b, Lhfpl4, Lin28b, Lonrf3, Lrp2, Lrrc1, Lrrc58,
Lrrfip2, Lrrn3, Lsm11, Lsm14b, Ltb, Ltbp2, Ltbp4, Map2k3, Map3k3, Map3k4, Map7, Mapk1ip1l, Mapk8ip2, Marchf9, Med1, Mgat4a, Mgrn1, Mideas, Mink1, Minpp1, Mllt6, Mocs1, MORC2, Mrpl3, Mrs2,
Mtmr12, Mtmr4, Myadm, Mylk, Myo10, Myo1a, Naa25, Nav1, Nbeal1, Nckap1l, Nckipsd, Nedd4l, Nfam1, Nfatc3, Nfe2l1, Nfic, Nfrkb, Nle1, Nlgn1, Nlrp1a, Nr2c2, Nrarp, Nrp2, Nsf, Nucks1,
Nufip2, Ogt, Otud7b, Pabpc1l, Pak5, Pappa2, Pcdh1, Pcdh17, Pcgf5, Pcm1, Pcp4l1, Pdcd4, Pdik1l, Pdpk1, Pdpr, Pdzd8, Peli2, Pelp1, Pex6, Phc3, Phf13, Phf19, Phf21a, Phip, Pi4k2a,
Pi4kb, Pias1, Pias2, Pik3c2a, Pisd, Pld1, Plekha1, Plekhh1, Plpp3, Pou3f2, PPAN-P2RY11, Ppfia3, Ppig, Ppm1a, Ppm1d, Ppm1l, Ppp1r11, Ppp2r1a, Ppp2r1b, Ppp2r2d, Prkg1, Prr11, Psme3, Ptprd, Ptprm,
Rab10, Rab11fip2, Rab37, Rabac1, Rapgef1, Rbm12, RBM23, Rcor3, Reck, Ret, Retreg2, Ric1, Ric8a, Rictor, Rimklb, Rims3, Rlim, Rnf43, Rock1, Rock2, Rora, Rorb, Rpp14, Rsf1, Samd10,
Scn2a, Scube3, Sdhaf4, Sec16a, Sel1l3, Sema3a, Sema3d, Sema5b, Septin11, Septin2, Sesn1, Setd1b, Setd6, Sh3bgrl2, Sh3pxd2a, Shoc2, Sipa1l2, Ski, Slc12a2, Slc20a2, Slc25a29, Slc25a37, Slc4a4, Slc4a7, Slc6a11,
Slc6a4, Slc7a1, Slitrk1, Smad2, Smad3, Smarcc2, Smim13, Sms, Smurf1, Smyd5, Sntb2, Sowahb, Sox6, Spen, Sptbn2, Srcap, Srek1, Srpk1, Srsf11, Stk40, Stox2, Strbp, Stxbp1, Stxbp3, Styx,
Sumo3, Supt16, Suz12, Sypl1, Tbl1xr1, Tead1, Tenm3, Tle4, Tmc7, Tmem259, Tmem38a, Tmem87a, Tnik, Tnmd, Trak1, Tram1, Trip10, Trip11, Trp53inp1, Tsc1, Ttpal, Txlng, Txndc17, U2surp, Ubap1,
Ube2j1, Ubn2, Ubr3, Ubr4, Ubxn10, Unc119b, Unc13a, Usp12, Usp15, Vcl, Vezt, Vps13b, Vti1a, Wdr37, Wee1, Wnk3, Wnt2b, Wsb2, Xkr4, Xpo4, Yif1b, Yipf6, Yod1, Ythdc1, Zbtb20,
Zbtb44, Zbtb7a, Zbtb9, Zc3h12b, Zfhx3, Zfp46, Zfp532, Zfp629, Zfp652, Zfp654, Zfp687, Zhx3, Znrf2

microRNA family: miR-15-5p/16-5p/195-5p/322-5p/497-5p (seed AGCAGCA)
Members: mmu-miR-15a-5p UAGCAGCACAUAAUGGUUUGUG; mmu-miR-15b-5p UAGCAGCACAUCAUGGUUUACA; mmu-miR-16-5p UAGCAGCACGUAAAUAUUGGCG; mmu-miR-1907 GAGCAGCAGAGGAUCUGGAGGU; mmu-miR-195a-5p UAGCAGCACAGAAAUAUUGGC; mmu-miR-195b UAGCAGCACAGAAAUAGUAGAA; mmu-miR-322-5p CAGCAGCAAUUCAUGUUUUGGA; mmu-miR-497a-5p CAGCAGCACACUGUGGUUUGUA; mmu-miR-6342 CAGCAGCAAUCUGGUCUUUGAG; mmu-miR-6353 UAGCAGCACGUAUUUAUCCUAUU; mmu-miR-6419 CAGCAGCAAUCUGACACAUGGA
